Vitamin B6 metabolism in Dysosmobacter welbionis
Subsystem of 2093857.46 (emmamglass/ProbioticsAndWomensHealth), a genome-scale metabolic model of Dysosmobacter welbionis. It holds 12 reactions and 7 genes.
The model file names no subsystems; reactions are grouped by the subsystem or pathway that their identifiers have in BiGG, VMH, KEGG or MetaCyc, so a group may be only a fragment of its pathway.
Identifiers like obj:EIO64_01110 are KEGG genes, often of other species, which seem to stand in for this genome's matching genes.

1. O-Phospho-4-hydroxy-L-threonine phospho-lyase (adding water), EC 4.2.3.1
   4-(Phosphonooxy)-threonine + H2O -> 4-Hydroxy-L-threonine + Phosphate  (cytosol)
   Genes: obj:EIO64_01110 or obj:EIO64_16375

2. NAD-dependent threonine 4-phosphate dehydrogenase, EC 1.1.1.262
   NAD + 4-(Phosphonooxy)-threonine <-> 2-Amino-3-oxo-4-phosphonooxybutyrate + NADH + H+  (cytosol)
   Genes: rhj:HZY79_12550

3. rxn05116
   H+ + 2-Amino-3-oxo-4-phosphonooxybutyrate -> 3-Amino-2-oxopropyl phosphate + CO2  (cytosol)
   Genes: rhj:HZY79_12550

4. PYRIDOXINE-4-DEHYDROGENASE-RXN, EC 1.1.1.65
   Pyridoxol + NADP <-> Pyridoxal + NADPH + H+  (cytosol)
   Genes: osi:DLJ48_00250

5. Rxnbwi-11.D, EC 2.7.1.35
   ATP + Pyridoxal <-> Pyridoxal phosphate + ADP + H+  (cytosol)
   Genes: obj:EIO64_10665

6. 2.7.1.35 (Plastidal), EC 2.7.1.-
   ATP + Pyridoxol <-> Pyridoxine phosphate + ADP + H+  (cytosol)
   Genes: obj:EIO64_10665

7. 1.4.3.5 (Plastidal)
   O2 + Pyridoxine phosphate -> Pyridoxal phosphate + H2O2  (cytosol)
   Genes: avs:AWM76_08425

8. 2.7.1.35 (Plastidal)
   PM + ATP <-> Pyridoxamine phosphate + ADP + H+  (cytosol)
   Genes: obj:EIO64_10665

9. 1.4.3.5 (Plastidal)
   H2O + O2 + Pyridoxamine phosphate -> NH3 + Pyridoxal phosphate + H2O2  (cytosol)
   Genes: avs:AWM76_08425

10. O-Phospho-4-hydroxy-L-threonine:2-oxoglutarate aminotransferase, EC 2.6.1.52
   4-(Phosphonooxy)-threonine + 2-Oxoglutarate <-> 2-Oxo-3-hydroxy-4-phosphobutanoate + L-Glutamate  (cytosol)
   Genes: obj:EIO64_03240

11. Pyridoxine:oxygen oxidoreductase (deaminating), EC 1.1.3.12, 1.4.3.5
   O2 + Pyridoxol -> H2O2 + Pyridoxal  (cytosol)
   Genes: avs:AWM76_08425

12. Pyridoxamine:oxygen oxidoreductase (deaminating), EC 1.4.3.5
   PM + H2O + O2 -> NH3 + H2O2 + Pyridoxal  (cytosol)
   Genes: avs:AWM76_08425